# Biotin metabolism - Pseudomonas hygromyciniae
KEGG pathway phyg00780
Organism: Pseudomonas hygromyciniae (Prokaryotes > Bacteria > other Gammaproteobacteria > Pseudomonas)
Derived from the reference map by orthology, which does not show that the pathway is active here.
Only part of this genome's gene assignments is listed here.
Class: Metabolism > Metabolism of cofactors and vitamins

Biotin biosynthesis, pimeloyl-ACP/CoA => biotin (module M00123, complete in this genome)
1. Pimeloyl-[acyl-carrier protein] => 8-Amino-7-oxononanoate. Pimeloyl-[acyl-carrier protein] + L-Alanine <=> 8-Amino-7-oxononanoate + Acyl-carrier protein + CO2 (R10124, EC 2.3.1.47). Catalysed by 8-amino-7-oxononanoate synthase: bioF (JTY93_24890).
2. New starting compound: Pimeloyl-CoA => 8-Amino-7-oxononanoate. Pimeloyl-CoA + L-Alanine <=> 8-Amino-7-oxononanoate + CoA + CO2 (R03210, EC 2.3.1.47). Catalysed by 8-amino-7-oxononanoate synthase: bioF.
3. 8-Amino-7-oxononanoate => 7,8-Diaminononanoate. S-Adenosyl-L-methionine + 8-Amino-7-oxononanoate <=> S-Adenosyl-4-methylthio-2-oxobutanoate + 7,8-Diaminononanoate (R03231, EC 2.6.1.62). Catalysed by adenosylmethionine---8-amino-7-oxononanoate aminotransferase: JTY93_25395.
4. 7,8-Diaminononanoate => Dethiobiotin. ATP + 7,8-Diaminononanoate + CO2 <=> ADP + Orthophosphate + Dethiobiotin (R03182, EC 6.3.3.3). Catalysed by dethiobiotin synthetase: bioD (JTY93_24875).
5. Dethiobiotin => Biotin. Dethiobiotin + Sulfur donor + 2 S-Adenosyl-L-methionine + 2 e- + 2 H+ <=> Biotin + 2 L-Methionine + 2 5'-Deoxyadenosine (R01078, EC 2.8.1.6). Catalysed by biotin synthase: bioB (JTY93_24895).

Pimeloyl-ACP biosynthesis, BioC-BioH pathway, malonyl-ACP => pimeloyl-ACP (module M00572, partly present)
1. Malonyl-[acyl-carrier protein] => Malonyl-[acp] methyl ester. S-Adenosyl-L-methionine + Malonyl-[acyl-carrier protein] <=> S-Adenosyl-L-homocysteine + Malonyl-[acp] methyl ester (R09543, EC 2.1.1.197). Catalysed by malonyl-CoA O-methyltransferase: bioC (JTY93_24880).
2. Malonyl-[acp] methyl ester => 3-Ketoglutaryl-[acp] methyl ester. Reaction R10115.
3. 3-Ketoglutaryl-[acp] methyl ester => 3-Hydroxyglutaryl-[acp] methyl ester. 3-Ketoglutaryl-[acp] methyl ester + NADPH + H+ <=> 3-Hydroxyglutaryl-[acp] methyl ester + NADP+ (R10116, EC 1.1.1.100). Catalysed by 3-oxoacyl-[acyl-carrier protein] reductase: JTY93_03065, JTY93_10630.
4. 3-Hydroxyglutaryl-[acp] methyl ester => Enoylglutaryl-[acp] methyl ester. 3-Hydroxyglutaryl-[acp] methyl ester <=> Enoylglutaryl-[acp] methyl ester + H2O (R10117, EC 4.2.1.59). Catalysed by 3-hydroxyacyl-[acyl-carrier-protein] dehydratase: fabZ (JTY93_05780).
5. Enoylglutaryl-[acp] methyl ester => Glutaryl-[acp] methyl ester. Reaction R10118.
6. Glutaryl-[acp] methyl ester => 3-Ketopimeloyl-[acp] methyl ester. Reaction R10119.
7. 3-Ketopimeloyl-[acp] methyl ester => 3-Hydroxypimeloyl-[acp] methyl ester. 3-Ketopimeloyl-[acp] methyl ester + NADPH + H+ <=> 3-Hydroxypimeloyl-[acp] methyl ester + NADP+ (R10120, EC 1.1.1.100). Catalysed by 3-oxoacyl-[acyl-carrier protein] reductase: JTY93_03065, JTY93_10630.
8. 3-Hydroxypimeloyl-[acp] methyl ester => Enoylpimeloyl-[acp] methyl ester. 3-Hydroxypimeloyl-[acp] methyl ester <=> Enoylpimeloyl-[acp] methyl ester + H2O (R10121, EC 4.2.1.59). Catalysed by 3-hydroxyacyl-[acyl-carrier-protein] dehydratase: fabZ.
9. Enoylpimeloyl-[acp] methyl ester => Pimeloyl-[acyl-carrier protein] methyl ester. Reaction R10122.
10. Pimeloyl-[acyl-carrier protein] methyl ester => Pimeloyl-[acyl-carrier protein]. Reaction R09725.

Further reactions
* 8-Amino-7-(carboxyamino)nonanoate => Dethiobiotin. 8-Amino-7-(carboxyamino)nonanoate + ATP <=> Dethiobiotin + ADP + Orthophosphate (R12934, EC 6.3.3.3). Catalysed by dethiobiotin synthetase: bioD.
* Biotin => Biotinyl-5'-AMP. ATP + Biotin <=> Diphosphate + Biotinyl-5'-AMP (R01074, EC 6.3.4.15). Catalysed by BirA family transcriptional regulator, biotin operon repressor / biotin---[acetyl-CoA-carboxylase] ligase: birA (JTY93_24140).
* Biotinyl-5'-AMP => Holo-[carboxylase]. Biotinyl-5'-AMP + Apo-[carboxylase] <=> AMP + Holo-[carboxylase] (R05145, EC 6.3.4.15). Catalysed by BirA family transcriptional regulator, biotin operon repressor / biotin---[acetyl-CoA-carboxylase] ligase: birA.

Modules complete in this genome
* Biotin biosynthesis, pimeloyl-ACP/CoA => biotin (M00123)
